Thiamine diphosphate biosynthesis in Cycloclasticus zancles 78-ME

Class: Cofactor biosynthesis. Proteins placed by automatic annotation (unreviewed entries).

Sub-pathway: thiamine phosphate from 4-amino-2-methyl-5-diphosphomethylpyrimidine and 4-methyl-5-(2-phosphoethyl)-thiazole
Step 1 of 1: thiamine phosphate synthase (EC 2.5.1.3). Genes: thiE (CYCME_0544, S5TUY9)
  2-(2-carboxy-4-methylthiazol-5-yl)ethyl phosphate + 4-amino-2-methyl-5-(diphosphooxymethyl)pyrimidine + 2 H(+) = thiamine phosphate + CO2 + diphosphate [RHEA:47848]
  4-methyl-5-(2-phosphooxyethyl)-thiazole + 4-amino-2-methyl-5-(diphosphooxymethyl)pyrimidine + H(+) = thiamine phosphate + diphosphate [RHEA:22328]
  2-[(2R,5Z)-2-carboxy-4-methylthiazol-5(2H)-ylidene]ethyl phosphate + 4-amino-2-methyl-5-(diphosphooxymethyl)pyrimidine + 2 H(+) = thiamine phosphate + CO2 + diphosphate [RHEA:47844]

Sub-pathway: thiamine diphosphate from thiamine phosphate
Step 1 of 1: thiamine-phosphate kinase (EC 2.7.4.16). Genes: thiL (CYCME_0875, S5T5Y1)
  thiamine phosphate + ATP = thiamine diphosphate + ADP [RHEA:15913]

Not placed at a step:
Member: phosphomethylpyrimidine synthase (EC 4.1.99.17). Genes: thiC (CYCME_0188, S5TU39)
  5-amino-1-(5-phospho-beta-D-ribosyl)imidazole + S-adenosyl-L-methionine = 4-amino-2-methyl-5-(phosphooxymethyl)pyrimidine + CO + 5'-deoxyadenosine + formate + L-methionine + 3 H(+) [RHEA:24840]
Member: thiazole synthase (EC 2.8.1.10). Genes: thiG (CYCME_0080, S5T4D3)
  [ThiS sulfur-carrier protein]-C-terminal-Gly-aminoethanethioate + 2-iminoacetate + 1-deoxy-D-xylulose 5-phosphate = [ThiS sulfur-carrier protein]-C-terminal Gly-Gly + 2-[(2R,5Z)-2-carboxy-4-methylthiazol-5(2H)-ylidene]ethyl phosphate + 2 H2O + H(+) [RHEA:26297]
Other members. Genes: CYCME_0545 (S5T503)
